TRNA-queuosine biosynthesis in Daejeonella lutea

Class: tRNA modification. Proteins placed by automatic annotation (unreviewed entries).

Member: tRNA-guanosine(34) preQ1 transglycosylase (EC 2.4.2.29). Genes: tgt (SAMN05661099_1056, A0A1T5AVY9)
  7-aminomethyl-7-carbaguanine + guanosine(34) in tRNA = 7-aminomethyl-7-carbaguanosine(34) in tRNA + guanine [RHEA:24104]
Member: S-adenosylmethionine:tRNA ribosyltransferase-isomerase (EC 2.4.99.17). Genes: queA (SAMN05661099_1307, A0A1T5B5B2)
  7-aminomethyl-7-carbaguanosine(34) in tRNA + S-adenosyl-L-methionine = epoxyqueuosine(34) in tRNA + adenine + L-methionine + 2 H(+) [RHEA:32155]
Member: epoxyqueuosine reductase (EC 1.17.99.6). Genes: queG (SAMN05661099_0923, A0A1T5AQG1)
  epoxyqueuosine(34) in tRNA + AH2 = queuosine(34) in tRNA + A + H2O [RHEA:32159]
